TCA cycle, glyoxylate bypass in Loktanella salsilacus 1A07899

Genome GCF_024206795.1 (Alphaproteobacteria); 1 of 2 orthologous groups present.

- AceB, Malate synthase (COG2225; EC 2.3.3.9): KBW81_RS05220 (WP_254248574.1, 711 aa)
Not found in this genome: AceA (COG2224)
